One subsystem of AGORA2 Acinetobacter haemolyticus ATCC 19194, a genome-scale metabolic model of Acinetobacter haemolyticus ATCC 19194, version 2.01: 13 reactions and 17 genes.

- D-glutamine + Water <-> D-Glutamate + Ammonium in the cytosol. D-Glutamine amidohydrolase, encoded by WP_004640217.1.
- D-Glutamate <-> 5-Oxo-D-proline + Water in the cytosol. D-Glutamate hydro-lyase (cyclizing), encoded by HMPREF0015_RS07395 or WP_004638697.1.
- D-Glutamate <-> L-glutamate in the cytosol. glutamate racemase (EC 5.1.1.3), encoded by 707232.3.2132.peg. MetaNetX MNXR31606.
- 2-Oxoglutarate + L-alanine <-> L-glutamate + Pyruvate in the cytosol. L-Alanine Transaminase (EC 2.6.1.2), encoded by 707232.3.793.peg. Rhea 19456; KEGG R00258; MetaNetX MNXR95698.
- ATP + L-glutamate + proton <-> ADP + L-Glutamyl 1-phosphate in the cytosol. ATP:L-glutamate 1-phosphotransferase, encoded by WP_004639394.1 or HMPREF0015_RS09630.
- ATP + L-glutamate + Ammonium -> ADP + L-glutamine + proton + hydrogenphosphate in the cytosol. Glutamine Synthetase (EC 6.3.1.2), encoded by 707232.3.2830_18.peg. Rhea 16172; KEGG R00253; MetaNetX MNXR100024.
- 2 L-glutamate + Nicotinamide adenine dinucleotide phosphate <-> 2-Oxoglutarate + L-glutamine + proton + Nicotinamide adenine dinucleotide phosphate - reduced in the cytosol. L-Glutamate:NADP+ oxidoreductase (transaminating) (EC 1.4.1.13), encoded by HMPREF0015_RS14750 and HMPREF0015_RS14745. MetaNetX MNXR31609.
- 4-Aminobutanoate + 2-Oxoglutarate -> L-glutamate + Succinic semialdehyde in the cytosol. 4-aminobutyrate transaminase (EC 2.6.1.19), encoded by HMPREF0015_RS15185.
- L-glutamate + Water + Nicotinamide adenine dinucleotide -> 2-Oxoglutarate + proton + Nicotinamide adenine dinucleotide - reduced + Ammonium in the cytosol. glutamate dehydrogenase (NAD) (EC 1.4.1.4), encoded by 707232.3.2641.peg or 707232.3.568.peg. MetaNetX MNXR82979.
- L-glutamate + Water + Nicotinamide adenine dinucleotide phosphate <-> 2-Oxoglutarate + proton + Nicotinamide adenine dinucleotide phosphate - reduced + Ammonium in the cytosol. glutamate dehydrogenase (NADP) (EC 1.4.1.4), encoded by 707232.3.2641.peg or 707232.3.2768_8.peg or 707232.3.568.peg. MetaNetX MNXR82980.
- 2-Oxoglutarate + L-glutamine + proton + Nicotinamide adenine dinucleotide - reduced -> 2 L-glutamate + Nicotinamide adenine dinucleotide in the cytosol. glutamate synthase (NADH2) (EC 1.4.1.13), encoded by 707232.3.1555_2.peg or 707232.3.1556_1.peg. MetaNetX MNXR31608.
- 1-Pyrroline-5-carboxylate + 2 Water + Nicotinamide adenine dinucleotide -> L-glutamate + proton + Nicotinamide adenine dinucleotide - reduced in the cytosol. 1-pyrroline-5-carboxylate dehydrogenase (EC 1.5.1.12), encoded by HMPREF0015_RS07770. MetaNetX MNXR69619.
- L-Glutamate 5-semialdehyde + Water + Nicotinamide adenine dinucleotide -> L-glutamate + 2 proton + Nicotinamide adenine dinucleotide - reduced in the cytosol. 1-pyrroline-5-carboxylate dehydrogenase (EC 1.5.1.12), encoded by HMPREF0015_RS07770. MetaNetX MNXR32297.

Subsystem: Glutamate metabolism